Organism: Helicobacter heilmannii. Proteins placed by automatic annotation (unreviewed entries).

Sub-pathway: D-glycero-alpha-D-manno-heptose 7-phosphate and D-glycero-beta-D-manno-heptose 7-phosphate from sedoheptulose 7-phosphate
Step 1 of 1: D-sedoheptulose-7-phosphate isomerase (EC 5.3.1.28). Genes: gmhA (HHE01_14470, A0A0K2Y3T2)
  2 D-sedoheptulose 7-phosphate = D-glycero-alpha-D-manno-heptose 7-phosphate + D-glycero-beta-D-manno-heptose 7-phosphate [RHEA:27489]

Pathway: D-glycero-D-manno-heptose 7-phosphate biosynthesis (carbohydrate biosynthesis) in Helicobacter heilmannii.
